Organism: Chenopodium quinoa
Source: MapMan bin assignment (MapMan store resource 546)

Genes assigned to this bin (3):
- aur62002534-ra
- aur62002535-ra
- aur62023659-ra

MapMan bin: Coenzyme metabolism > phylloquinone biosynthesis > 1,4-dihydroxy-2-naphthoyl-CoA thioesterase (MenH/DHNAT)
Identifier: 7.14.6
Parent bin: Coenzyme metabolism > phylloquinone biosynthesis
